Glycerolipid metabolism in Eremothecium sinecaudum (part 3 of 4)
Subsystem of ecModel_batch_curated (Yeast-Species-GEMs, ec_Eremothecium_sinecaudum_GEM), a genome-scale metabolic model of Eremothecium sinecaudum. It holds 536 reactions and 25 genes.

245. PC (1-16:0, 2-16:1) diacylglycerol (1-18:0, 2-18:1) acyltransferase, ER membrane, EC 2.3.1.158
   diglyceride (1-18:0, 2-18:1) + phosphatidylcholine (1-16:0, 2-16:1) → triglyceride (1-18:0, 2-18:1, 3-16:1) + 1-acylglycerophosphocholine (16:0)  (endoplasmic reticulum membrane)
   Genes: LRO1

246. PC (1-18:0, 2-16:1) diacylglycerol (1-18:0, 2-18:1) acyltransferase, ER membrane (reversible), EC 2.3.1.158
   triglyceride (1-18:0, 2-18:1, 3-16:1) + 1-acylglycerophosphocholine (18:0) → diglyceride (1-18:0, 2-18:1) + phosphatidylcholine (1-18:0, 2-16:1)  (endoplasmic reticulum membrane)
   Genes: LRO1

247. PC (1-16:1, 2-16:1) diacylglycerol (1-18:0, 2-18:1) acyltransferase, ER membrane, EC 2.3.1.158
   diglyceride (1-18:0, 2-18:1) + phosphatidylcholine (1-16:1, 2-16:1) → triglyceride (1-18:0, 2-18:1, 3-16:1) + 1-acylglycerophosphocholine (16:1)  (endoplasmic reticulum membrane)
   Genes: LRO1

248. PC (1-18:1, 2-16:1) diacylglycerol (1-18:0, 2-18:1) acyltransferase, ER membrane (reversible), EC 2.3.1.158
   triglyceride (1-18:0, 2-18:1, 3-16:1) + 1-acylglycerophosphocholine (18:1) → diglyceride (1-18:0, 2-18:1) + phosphatidylcholine (1-18:1, 2-16:1)  (endoplasmic reticulum membrane)
   Genes: LRO1

249. PC (1-18:0, 2-16:1) diacylglycerol (1-18:0, 2-18:1) acyltransferase, ER membrane, EC 2.3.1.158
   diglyceride (1-18:0, 2-18:1) + phosphatidylcholine (1-18:0, 2-16:1) → triglyceride (1-18:0, 2-18:1, 3-16:1) + 1-acylglycerophosphocholine (18:0)  (endoplasmic reticulum membrane)
   Genes: LRO1

250. PC (1-18:0, 2-18:1) diacylglycerol (1-18:0, 2-18:1) acyltransferase, ER membrane (reversible), EC 2.3.1.158
   triglyceride (1-18:0, 2-18:1, 3-18:1) + 1-acylglycerophosphocholine (18:0) → diglyceride (1-18:0, 2-18:1) + phosphatidylcholine (1-18:0, 2-18:1)  (endoplasmic reticulum membrane)
   Genes: LRO1

251. PC (1-18:1, 2-16:1) diacylglycerol (1-18:0, 2-18:1) acyltransferase, ER membrane, EC 2.3.1.158
   diglyceride (1-18:0, 2-18:1) + phosphatidylcholine (1-18:1, 2-16:1) → triglyceride (1-18:0, 2-18:1, 3-16:1) + 1-acylglycerophosphocholine (18:1)  (endoplasmic reticulum membrane)
   Genes: LRO1

252. PC (1-18:1, 2-18:1) diacylglycerol (1-18:0, 2-18:1) acyltransferase, ER membrane (reversible), EC 2.3.1.158
   triglyceride (1-18:0, 2-18:1, 3-18:1) + 1-acylglycerophosphocholine (18:1) → diglyceride (1-18:0, 2-18:1) + phosphatidylcholine (1-18:1, 2-18:1)  (endoplasmic reticulum membrane)
   Genes: LRO1

253. PC (1-16:0, 2-18:1) diacylglycerol (1-18:0, 2-18:1) acyltransferase, ER membrane, EC 2.3.1.158
   diglyceride (1-18:0, 2-18:1) + phosphatidylcholine (1-16:0, 2-18:1) → triglyceride (1-18:0, 2-18:1, 3-18:1) + 1-acylglycerophosphocholine (16:0)  (endoplasmic reticulum membrane)
   Genes: LRO1

254. PC (1-16:1, 2-18:1) diacylglycerol (1-18:0, 2-18:1) acyltransferase, ER membrane (reversible), EC 2.3.1.158
   triglyceride (1-18:0, 2-18:1, 3-18:1) + 1-acylglycerophosphocholine (16:1) → diglyceride (1-18:0, 2-18:1) + phosphatidylcholine (1-16:1, 2-18:1)  (endoplasmic reticulum membrane)
   Genes: LRO1

255. PC (1-16:1, 2-18:1) diacylglycerol (1-18:0, 2-18:1) acyltransferase, ER membrane, EC 2.3.1.158
   diglyceride (1-18:0, 2-18:1) + phosphatidylcholine (1-16:1, 2-18:1) → triglyceride (1-18:0, 2-18:1, 3-18:1) + 1-acylglycerophosphocholine (16:1)  (endoplasmic reticulum membrane)
   Genes: LRO1

256. PC (1-16:1, 2-16:1) diacylglycerol (1-18:1, 2-18:1) acyltransferase, ER membrane (reversible), EC 2.3.1.158
   triglyceride (1-18:1, 2-18:1, 3-16:1) + 1-acylglycerophosphocholine (16:1) → diglyceride (1-18:1, 2-18:1) + phosphatidylcholine (1-16:1, 2-16:1)  (endoplasmic reticulum membrane)
   Genes: LRO1

257. diacylglycerol acyltransferase (1-18:1, 2-18:1, 3-16:0), ER membrane, EC 2.3.1.20, 2.3.1.22, 2.3.1.26
   palmitoyl-CoA + diglyceride (1-18:1, 2-18:1) → CoA + triglyceride (1-18:1, 2-18:1, 3-16:0)  (endoplasmic reticulum membrane)
   Genes: ARE1 or AW171_hschr53414

258. diacylglycerol acyltransferase (1-18:1, 2-18:1, 3-16:1), ER membrane, EC 2.3.1.20, 2.3.1.22, 2.3.1.26
   palmitoleoyl-CoA(4-) + diglyceride (1-18:1, 2-18:1) → CoA + triglyceride (1-18:1, 2-18:1, 3-16:1)  (endoplasmic reticulum membrane)
   Genes: ARE1 or AW171_hschr53414

259. PE (1-16:0, 2-16:1) diacylglycerol (1-18:1, 2-18:1) acyltransferase, ER membrane (reversible), EC 2.3.1.158
   triglyceride (1-18:1, 2-18:1, 3-16:1) + 1-acylglycerophosphoethanolamine (16:0) → diglyceride (1-18:1, 2-18:1) + phosphatidylethanolamine (1-16:0, 2-16:1)  (endoplasmic reticulum membrane)
   Genes: LRO1

260. diacylglycerol acyltransferase (1-18:1, 2-18:1, 3-18:0), ER membrane, EC 2.3.1.20, 2.3.1.22, 2.3.1.26
   stearoyl-CoA + diglyceride (1-18:1, 2-18:1) → CoA + triglyceride (1-18:1, 2-18:1, 3-18:0)  (endoplasmic reticulum membrane)
   Genes: ARE1 or AW171_hschr53414

261. diacylglycerol acyltransferase (1-18:1, 2-18:1, 3-18:1), ER membrane, EC 2.3.1.20, 2.3.1.22, 2.3.1.26
   oleoyl-CoA + diglyceride (1-18:1, 2-18:1) → CoA + triglyceride (1-18:1, 2-18:1, 3-18:1)  (endoplasmic reticulum membrane)
   Genes: ARE1 or AW171_hschr53414

262. PE (1-16:0, 2-18:1) diacylglycerol (1-18:1, 2-18:1) acyltransferase, ER membrane (reversible), EC 2.3.1.158
   triglyceride (1-18:1, 2-18:1, 3-18:1) + 1-acylglycerophosphoethanolamine (16:0) → diglyceride (1-18:1, 2-18:1) + phosphatidylethanolamine (1-16:0, 2-18:1)  (endoplasmic reticulum membrane)
   Genes: LRO1

263. PE (1-16:0, 2-16:1) diacylglycerol (1-18:1, 2-18:1) acyltransferase, ER membrane, EC 2.3.1.158
   diglyceride (1-18:1, 2-18:1) + phosphatidylethanolamine (1-16:0, 2-16:1) → triglyceride (1-18:1, 2-18:1, 3-16:1) + 1-acylglycerophosphoethanolamine (16:0)  (endoplasmic reticulum membrane)
   Genes: LRO1

264. PE (1-16:1, 2-16:1) diacylglycerol (1-18:1, 2-18:1) acyltransferase, ER membrane (reversible), EC 2.3.1.158
   triglyceride (1-18:1, 2-18:1, 3-16:1) + 1-acylglycerophosphoethanolamine (16:1) → diglyceride (1-18:1, 2-18:1) + phosphatidylethanolamine (1-16:1, 2-16:1)  (endoplasmic reticulum membrane)
   Genes: LRO1

265. PE (1-16:1, 2-16:1) diacylglycerol (1-18:1, 2-18:1) acyltransferase, ER membrane, EC 2.3.1.158
   diglyceride (1-18:1, 2-18:1) + phosphatidylethanolamine (1-16:1, 2-16:1) → triglyceride (1-18:1, 2-18:1, 3-16:1) + 1-acylglycerophosphoethanolamine (16:1)  (endoplasmic reticulum membrane)
   Genes: LRO1

266. PE (1-18:0, 2-16:1) diacylglycerol (1-18:1, 2-18:1) acyltransferase, ER membrane (reversible), EC 2.3.1.158
   triglyceride (1-18:1, 2-18:1, 3-16:1) + 1-acylglycerophosphoethanolamine (18:0) → diglyceride (1-18:1, 2-18:1) + phosphatidylethanolamine (1-18:0, 2-16:1)  (endoplasmic reticulum membrane)
   Genes: LRO1

267. PE (1-18:0, 2-16:1) diacylglycerol (1-18:1, 2-18:1) acyltransferase, ER membrane, EC 2.3.1.158
   diglyceride (1-18:1, 2-18:1) + phosphatidylethanolamine (1-18:0, 2-16:1) → triglyceride (1-18:1, 2-18:1, 3-16:1) + 1-acylglycerophosphoethanolamine (18:0)  (endoplasmic reticulum membrane)
   Genes: LRO1

268. PE (1-18:1, 2-16:1) diacylglycerol (1-18:1, 2-18:1) acyltransferase, ER membrane (reversible), EC 2.3.1.158
   triglyceride (1-18:1, 2-18:1, 3-16:1) + 1-acylglycerophosphoethanolamine (18:1) → diglyceride (1-18:1, 2-18:1) + phosphatidylethanolamine (1-18:1, 2-16:1)  (endoplasmic reticulum membrane)
   Genes: LRO1

269. PE (1-18:1, 2-16:1) diacylglycerol (1-18:1, 2-18:1) acyltransferase, ER membrane, EC 2.3.1.158
   diglyceride (1-18:1, 2-18:1) + phosphatidylethanolamine (1-18:1, 2-16:1) → triglyceride (1-18:1, 2-18:1, 3-16:1) + 1-acylglycerophosphoethanolamine (18:1)  (endoplasmic reticulum membrane)
   Genes: LRO1

270. PC (1-16:0, 2-16:1) diacylglycerol (1-18:1, 2-18:1) acyltransferase, ER membrane (reversible), EC 2.3.1.158
   triglyceride (1-18:1, 2-18:1, 3-16:1) + 1-acylglycerophosphocholine (16:0) → diglyceride (1-18:1, 2-18:1) + phosphatidylcholine (1-16:0, 2-16:1)  (endoplasmic reticulum membrane)
   Genes: LRO1

271. PE (1-16:0, 2-18:1) diacylglycerol (1-18:1, 2-18:1) acyltransferase, ER membrane, EC 2.3.1.158
   diglyceride (1-18:1, 2-18:1) + phosphatidylethanolamine (1-16:0, 2-18:1) → triglyceride (1-18:1, 2-18:1, 3-18:1) + 1-acylglycerophosphoethanolamine (16:0)  (endoplasmic reticulum membrane)
   Genes: LRO1

272. PE (1-16:1, 2-18:1) diacylglycerol (1-18:1, 2-18:1) acyltransferase, ER membrane (reversible), EC 2.3.1.158
   triglyceride (1-18:1, 2-18:1, 3-18:1) + 1-acylglycerophosphoethanolamine (16:1) → diglyceride (1-18:1, 2-18:1) + phosphatidylethanolamine (1-16:1, 2-18:1)  (endoplasmic reticulum membrane)
   Genes: LRO1

273. PE (1-16:1, 2-18:1) diacylglycerol (1-18:1, 2-18:1) acyltransferase, ER membrane, EC 2.3.1.158
   diglyceride (1-18:1, 2-18:1) + phosphatidylethanolamine (1-16:1, 2-18:1) → triglyceride (1-18:1, 2-18:1, 3-18:1) + 1-acylglycerophosphoethanolamine (16:1)  (endoplasmic reticulum membrane)
   Genes: LRO1

274. PE (1-18:0, 2-18:1) diacylglycerol (1-18:1, 2-18:1) acyltransferase, ER membrane (reversible), EC 2.3.1.158
   triglyceride (1-18:1, 2-18:1, 3-18:1) + 1-acylglycerophosphoethanolamine (18:0) → diglyceride (1-18:1, 2-18:1) + phosphatidylethanolamine (1-18:0, 2-18:1)  (endoplasmic reticulum membrane)
   Genes: LRO1

275. PE (1-18:0, 2-18:1) diacylglycerol (1-18:1, 2-18:1) acyltransferase, ER membrane, EC 2.3.1.158
   diglyceride (1-18:1, 2-18:1) + phosphatidylethanolamine (1-18:0, 2-18:1) → triglyceride (1-18:1, 2-18:1, 3-18:1) + 1-acylglycerophosphoethanolamine (18:0)  (endoplasmic reticulum membrane)
   Genes: LRO1

276. PE (1-18:1, 2-18:1) diacylglycerol (1-18:1, 2-18:1) acyltransferase, ER membrane (reversible), EC 2.3.1.158
   triglyceride (1-18:1, 2-18:1, 3-18:1) + 1-acylglycerophosphoethanolamine (18:1) → diglyceride (1-18:1, 2-18:1) + phosphatidylethanolamine (1-18:1, 2-18:1)  (endoplasmic reticulum membrane)
   Genes: LRO1

277. PE (1-18:1, 2-18:1) diacylglycerol (1-18:1, 2-18:1) acyltransferase, ER membrane, EC 2.3.1.158
   diglyceride (1-18:1, 2-18:1) + phosphatidylethanolamine (1-18:1, 2-18:1) → triglyceride (1-18:1, 2-18:1, 3-18:1) + 1-acylglycerophosphoethanolamine (18:1)  (endoplasmic reticulum membrane)
   Genes: LRO1

278. PC (1-16:0, 2-18:1) diacylglycerol (1-18:1, 2-18:1) acyltransferase, ER membrane (reversible), EC 2.3.1.158
   triglyceride (1-18:1, 2-18:1, 3-18:1) + 1-acylglycerophosphocholine (16:0) → diglyceride (1-18:1, 2-18:1) + phosphatidylcholine (1-16:0, 2-18:1)  (endoplasmic reticulum membrane)
   Genes: LRO1

279. PC (1-16:0, 2-16:1) diacylglycerol (1-18:1, 2-18:1) acyltransferase, ER membrane, EC 2.3.1.158
   diglyceride (1-18:1, 2-18:1) + phosphatidylcholine (1-16:0, 2-16:1) → triglyceride (1-18:1, 2-18:1, 3-16:1) + 1-acylglycerophosphocholine (16:0)  (endoplasmic reticulum membrane)
   Genes: LRO1

280. PC (1-18:0, 2-16:1) diacylglycerol (1-18:1, 2-18:1) acyltransferase, ER membrane (reversible), EC 2.3.1.158
   triglyceride (1-18:1, 2-18:1, 3-16:1) + 1-acylglycerophosphocholine (18:0) → diglyceride (1-18:1, 2-18:1) + phosphatidylcholine (1-18:0, 2-16:1)  (endoplasmic reticulum membrane)
   Genes: LRO1

281. PC (1-16:1, 2-16:1) diacylglycerol (1-18:1, 2-18:1) acyltransferase, ER membrane, EC 2.3.1.158
   diglyceride (1-18:1, 2-18:1) + phosphatidylcholine (1-16:1, 2-16:1) → triglyceride (1-18:1, 2-18:1, 3-16:1) + 1-acylglycerophosphocholine (16:1)  (endoplasmic reticulum membrane)
   Genes: LRO1

282. PC (1-18:1, 2-16:1) diacylglycerol (1-18:1, 2-18:1) acyltransferase, ER membrane (reversible), EC 2.3.1.158
   triglyceride (1-18:1, 2-18:1, 3-16:1) + 1-acylglycerophosphocholine (18:1) → diglyceride (1-18:1, 2-18:1) + phosphatidylcholine (1-18:1, 2-16:1)  (endoplasmic reticulum membrane)
   Genes: LRO1

283. PC (1-18:0, 2-16:1) diacylglycerol (1-18:1, 2-18:1) acyltransferase, ER membrane, EC 2.3.1.158
   diglyceride (1-18:1, 2-18:1) + phosphatidylcholine (1-18:0, 2-16:1) → triglyceride (1-18:1, 2-18:1, 3-16:1) + 1-acylglycerophosphocholine (18:0)  (endoplasmic reticulum membrane)
   Genes: LRO1

284. PC (1-18:0, 2-18:1) diacylglycerol (1-18:1, 2-18:1) acyltransferase, ER membrane (reversible), EC 2.3.1.158
   triglyceride (1-18:1, 2-18:1, 3-18:1) + 1-acylglycerophosphocholine (18:0) → diglyceride (1-18:1, 2-18:1) + phosphatidylcholine (1-18:0, 2-18:1)  (endoplasmic reticulum membrane)
   Genes: LRO1

285. PC (1-18:1, 2-16:1) diacylglycerol (1-18:1, 2-18:1) acyltransferase, ER membrane, EC 2.3.1.158
   diglyceride (1-18:1, 2-18:1) + phosphatidylcholine (1-18:1, 2-16:1) → triglyceride (1-18:1, 2-18:1, 3-16:1) + 1-acylglycerophosphocholine (18:1)  (endoplasmic reticulum membrane)
   Genes: LRO1

286. PC (1-18:1, 2-18:1) diacylglycerol (1-18:1, 2-18:1) acyltransferase, ER membrane (reversible), EC 2.3.1.158
   triglyceride (1-18:1, 2-18:1, 3-18:1) + 1-acylglycerophosphocholine (18:1) → diglyceride (1-18:1, 2-18:1) + phosphatidylcholine (1-18:1, 2-18:1)  (endoplasmic reticulum membrane)
   Genes: LRO1

287. PC (1-16:0, 2-18:1) diacylglycerol (1-18:1, 2-18:1) acyltransferase, ER membrane, EC 2.3.1.158
   diglyceride (1-18:1, 2-18:1) + phosphatidylcholine (1-16:0, 2-18:1) → triglyceride (1-18:1, 2-18:1, 3-18:1) + 1-acylglycerophosphocholine (16:0)  (endoplasmic reticulum membrane)
   Genes: LRO1

288. PC (1-16:1, 2-18:1) diacylglycerol (1-18:1, 2-18:1) acyltransferase, ER membrane (reversible), EC 2.3.1.158
   triglyceride (1-18:1, 2-18:1, 3-18:1) + 1-acylglycerophosphocholine (16:1) → diglyceride (1-18:1, 2-18:1) + phosphatidylcholine (1-16:1, 2-18:1)  (endoplasmic reticulum membrane)
   Genes: LRO1

289. PC (1-16:1, 2-18:1) diacylglycerol (1-18:1, 2-18:1) acyltransferase, ER membrane, EC 2.3.1.158
   diglyceride (1-18:1, 2-18:1) + phosphatidylcholine (1-16:1, 2-18:1) → triglyceride (1-18:1, 2-18:1, 3-18:1) + 1-acylglycerophosphocholine (16:1)  (endoplasmic reticulum membrane)
   Genes: LRO1

290. PC (1-18:0, 2-18:1) diacylglycerol (1-18:1, 2-18:1) acyltransferase, ER membrane, EC 2.3.1.158
   diglyceride (1-18:1, 2-18:1) + phosphatidylcholine (1-18:0, 2-18:1) → triglyceride (1-18:1, 2-18:1, 3-18:1) + 1-acylglycerophosphocholine (18:0)  (endoplasmic reticulum membrane)
   Genes: LRO1

291. PC (1-18:1, 2-18:1) diacylglycerol (1-18:1, 2-18:1) acyltransferase, ER membrane, EC 2.3.1.158
   diglyceride (1-18:1, 2-18:1) + phosphatidylcholine (1-18:1, 2-18:1) → triglyceride (1-18:1, 2-18:1, 3-18:1) + 1-acylglycerophosphocholine (18:1)  (endoplasmic reticulum membrane)
   Genes: LRO1

292. PC (1-18:1, 2-18:1) diacylglycerol (1-16:0, 2-16:1) acyltransferase, ER membrane, EC 2.3.1.158
   diglyceride (1-16:0, 2-16:1) + phosphatidylcholine (1-18:1, 2-18:1) → triglyceride (1-16:0, 2-16:1, 3-18:1) + 1-acylglycerophosphocholine (18:1)  (endoplasmic reticulum membrane)
   Genes: LRO1

293. PC (1-18:1, 2-18:1) diacylglycerol (1-16:1, 2-16:1) acyltransferase, ER membrane, EC 2.3.1.158
   diglyceride (1-16:1, 2-16:1) + phosphatidylcholine (1-18:1, 2-18:1) → triglyceride (1-16:1, 2-16:1, 3-18:1) + 1-acylglycerophosphocholine (18:1)  (endoplasmic reticulum membrane)
   Genes: LRO1

294. PC (1-18:1, 2-18:1) diacylglycerol (1-18:0, 2-16:1) acyltransferase, ER membrane, EC 2.3.1.158
   diglyceride (1-18:0, 2-16:1) + phosphatidylcholine (1-18:1, 2-18:1) → triglyceride (1-18:0, 2-16:1, 3-18:1) + 1-acylglycerophosphocholine (18:1)  (endoplasmic reticulum membrane)
   Genes: LRO1

295. PC (1-18:1, 2-18:1) diacylglycerol (1-18:1, 2-16:1) acyltransferase, ER membrane, EC 2.3.1.158
   diglyceride (1-18:1, 2-16:1) + phosphatidylcholine (1-18:1, 2-18:1) → triglyceride (1-18:1, 2-16:1, 3-18:1) + 1-acylglycerophosphocholine (18:1)  (endoplasmic reticulum membrane)
   Genes: LRO1

296. PC (1-18:1, 2-18:1) diacylglycerol (1-16:0, 2-18:1) acyltransferase, ER membrane, EC 2.3.1.158
   diglyceride (1-16:0, 2-18:1) + phosphatidylcholine (1-18:1, 2-18:1) → triglyceride (1-16:0, 2-18:1, 3-18:1) + 1-acylglycerophosphocholine (18:1)  (endoplasmic reticulum membrane)
   Genes: LRO1

297. PC (1-18:1, 2-18:1) diacylglycerol (1-16:1, 2-18:1) acyltransferase, ER membrane, EC 2.3.1.158
   diglyceride (1-16:1, 2-18:1) + phosphatidylcholine (1-18:1, 2-18:1) → triglyceride (1-16:1, 2-18:1, 3-18:1) + 1-acylglycerophosphocholine (18:1)  (endoplasmic reticulum membrane)
   Genes: LRO1

298. PC (1-18:1, 2-18:1) diacylglycerol (1-18:0, 2-18:1) acyltransferase, ER membrane, EC 2.3.1.158
   diglyceride (1-18:0, 2-18:1) + phosphatidylcholine (1-18:1, 2-18:1) → triglyceride (1-18:0, 2-18:1, 3-18:1) + 1-acylglycerophosphocholine (18:1)  (endoplasmic reticulum membrane)
   Genes: LRO1

299. PC (1-18:0, 2-18:1) diacylglycerol (1-16:1, 2-16:1) acyltransferase, ER membrane, EC 2.3.1.158
   diglyceride (1-16:1, 2-16:1) + phosphatidylcholine (1-18:0, 2-18:1) → triglyceride (1-16:1, 2-16:1, 3-18:1) + 1-acylglycerophosphocholine (18:0)  (endoplasmic reticulum membrane)
   Genes: LRO1

300. PC (1-18:0, 2-18:1) diacylglycerol (1-18:0, 2-16:1) acyltransferase, ER membrane, EC 2.3.1.158
   diglyceride (1-18:0, 2-16:1) + phosphatidylcholine (1-18:0, 2-18:1) → triglyceride (1-18:0, 2-16:1, 3-18:1) + 1-acylglycerophosphocholine (18:0)  (endoplasmic reticulum membrane)
   Genes: LRO1

301. PC (1-18:0, 2-18:1) diacylglycerol (1-18:1, 2-16:1) acyltransferase, ER membrane, EC 2.3.1.158
   diglyceride (1-18:1, 2-16:1) + phosphatidylcholine (1-18:0, 2-18:1) → triglyceride (1-18:1, 2-16:1, 3-18:1) + 1-acylglycerophosphocholine (18:0)  (endoplasmic reticulum membrane)
   Genes: LRO1

302. PC (1-18:0, 2-18:1) diacylglycerol (1-16:0, 2-18:1) acyltransferase, ER membrane, EC 2.3.1.158
   diglyceride (1-16:0, 2-18:1) + phosphatidylcholine (1-18:0, 2-18:1) → triglyceride (1-16:0, 2-18:1, 3-18:1) + 1-acylglycerophosphocholine (18:0)  (endoplasmic reticulum membrane)
   Genes: LRO1

303. PC (1-18:0, 2-18:1) diacylglycerol (1-16:1, 2-18:1) acyltransferase, ER membrane, EC 2.3.1.158
   diglyceride (1-16:1, 2-18:1) + phosphatidylcholine (1-18:0, 2-18:1) → triglyceride (1-16:1, 2-18:1, 3-18:1) + 1-acylglycerophosphocholine (18:0)  (endoplasmic reticulum membrane)
   Genes: LRO1

304. PC (1-18:0, 2-18:1) diacylglycerol (1-18:0, 2-18:1) acyltransferase, ER membrane, EC 2.3.1.158
   diglyceride (1-18:0, 2-18:1) + phosphatidylcholine (1-18:0, 2-18:1) → triglyceride (1-18:0, 2-18:1, 3-18:1) + 1-acylglycerophosphocholine (18:0)  (endoplasmic reticulum membrane)
   Genes: LRO1

305. 1-acyl-sn-glycerol-3-phosphate acyltransferase (1-16:0, 2-18:1), ER membrane (arm)
   oleoyl-CoA + 1-acyl-sn-glycerol 3-phosphate (16:0) → pmet_r_2333  (endoplasmic reticulum membrane)
   Genes: SLC1 or ALE1

306. 1-acyl-sn-glycerol-3-phosphate acyltransferase (1-16:0, 2-18:1), ER membrane (No1)
   pmet_r_2333 [endoplasmic reticulum membrane] + 0.0037037 prot_A0A109UVZ2 [cytoplasm] → CoA [endoplasmic reticulum membrane] + phosphatidate (1-16:0, 2-18:1) [endoplasmic reticulum membrane]
   Genes: SLC1

307. PA phosphatase (1-16:0, 2-18:1), ER membrane, EC 3.1.3.4
   H2O + phosphatidate (1-16:0, 2-18:1) → phosphate + diglyceride (1-16:0, 2-18:1)  (endoplasmic reticulum membrane)
   Genes: PAH1

308. 1-acyl-sn-glycerol-3-phosphate acyltransferase (1-16:0, 2-18:1), ER membrane (No2)
   pmet_r_2333 [endoplasmic reticulum membrane] + 0.0037037 prot_A0A0X8HRH7 [cytoplasm] → CoA [endoplasmic reticulum membrane] + phosphatidate (1-16:0, 2-18:1) [endoplasmic reticulum membrane]
   Genes: ALE1

309. glycerol-3-phosphate acyltransferase (16:1), ER membrane, EC 2.3.1.15, 2.3.1.42
   palmitoleoyl-CoA(4-) + glycerol 3-phosphate → CoA + 1-acyl-sn-glycerol 3-phosphate (16:1)  (endoplasmic reticulum membrane)
   Genes: SCT1 or GPT2

310. 1-acyl-sn-glycerol-3-phosphate acyltransferase (1-16:1, 2-16:1), ER membrane, EC 2.3.1.23, 2.3.1.51
   palmitoleoyl-CoA(4-) + 1-acyl-sn-glycerol 3-phosphate (16:1) → CoA + phosphatidate (1-16:1, 2-16:1)  (endoplasmic reticulum membrane)
   Genes: ALE1

311. PA phosphatase (1-16:1, 2-16:1), ER membrane, EC 3.1.3.4
   H2O + phosphatidate (1-16:1, 2-16:1) → phosphate + diglyceride (1-16:1, 2-16:1)  (endoplasmic reticulum membrane)
   Genes: PAH1

312. 1-acyl-sn-glycerol-3-phosphate acyltransferase (1-16:1, 2-18:1), ER membrane (arm)
   oleoyl-CoA + 1-acyl-sn-glycerol 3-phosphate (16:1) → pmet_r_2335  (endoplasmic reticulum membrane)
   Genes: SLC1 or ALE1

313. 1-acyl-sn-glycerol-3-phosphate acyltransferase (1-16:1, 2-18:1), ER membrane (No1)
   0.0037037 prot_A0A109UVZ2 [cytoplasm] + pmet_r_2335 [endoplasmic reticulum membrane] → CoA [endoplasmic reticulum membrane] + phosphatidate (1-16:1, 2-18:1) [endoplasmic reticulum membrane]
   Genes: SLC1

314. PA phosphatase (1-16:1, 2-18:1), ER membrane, EC 3.1.3.4
   H2O + phosphatidate (1-16:1, 2-18:1) → phosphate + diglyceride (1-16:1, 2-18:1)  (endoplasmic reticulum membrane)
   Genes: PAH1

315. 1-acyl-sn-glycerol-3-phosphate acyltransferase (1-16:1, 2-18:1), ER membrane (No2)
   0.0037037 prot_A0A0X8HRH7 [cytoplasm] + pmet_r_2335 [endoplasmic reticulum membrane] → CoA [endoplasmic reticulum membrane] + phosphatidate (1-16:1, 2-18:1) [endoplasmic reticulum membrane]
   Genes: ALE1

316. glycerol-3-phosphate acyltransferase (18:0), ER membrane, EC 2.3.1.15, 2.3.1.42
   stearoyl-CoA + glycerol 3-phosphate → CoA + 1-acyl-sn-glycerol 3-phosphate (18:0)  (endoplasmic reticulum membrane)
   Genes: GPT2

317. 1-acyl-sn-glycerol-3-phosphate acyltransferase (1-18:0, 2-16:1), ER membrane, EC 2.3.1.23, 2.3.1.51
   palmitoleoyl-CoA(4-) + 1-acyl-sn-glycerol 3-phosphate (18:0) → CoA + phosphatidate (1-18:0, 2-16:1)  (endoplasmic reticulum membrane)
   Genes: ALE1

318. PA phosphatase (1-18:0, 2-16:1), ER membrane, EC 3.1.3.4
   H2O + phosphatidate (1-18:0, 2-16:1) → phosphate + diglyceride (1-18:0, 2-16:1)  (endoplasmic reticulum membrane)
   Genes: PAH1

319. 1-acyl-sn-glycerol-3-phosphate acyltransferase (1-18:0, 2-18:1), ER membrane (arm)
   oleoyl-CoA + 1-acyl-sn-glycerol 3-phosphate (18:0) → pmet_r_2337  (endoplasmic reticulum membrane)
   Genes: SLC1 or ALE1

320. 1-acyl-sn-glycerol-3-phosphate acyltransferase (1-18:0, 2-18:1), ER membrane (No1)
   0.0037037 prot_A0A109UVZ2 [cytoplasm] + pmet_r_2337 [endoplasmic reticulum membrane] → CoA [endoplasmic reticulum membrane] + phosphatidate (1-18:0, 2-18:1) [endoplasmic reticulum membrane]
   Genes: SLC1

321. PA phosphatase (1-18:0, 2-18:1), ER membrane, EC 3.1.3.4
   H2O + phosphatidate (1-18:0, 2-18:1) → phosphate + diglyceride (1-18:0, 2-18:1)  (endoplasmic reticulum membrane)
   Genes: PAH1

322. 1-acyl-sn-glycerol-3-phosphate acyltransferase (1-18:0, 2-18:1), ER membrane (No2)
   0.0037037 prot_A0A0X8HRH7 [cytoplasm] + pmet_r_2337 [endoplasmic reticulum membrane] → CoA [endoplasmic reticulum membrane] + phosphatidate (1-18:0, 2-18:1) [endoplasmic reticulum membrane]
   Genes: ALE1

323. glycerol-3-phosphate acyltransferase (18:1), ER membrane, EC 2.3.1.15, 2.3.1.42
   oleoyl-CoA + glycerol 3-phosphate → CoA + 1-acyl-sn-glycerol 3-phosphate (18:1)  (endoplasmic reticulum membrane)
   Genes: GPT2

324. 1-acyl-sn-glycerol-3-phosphate acyltransferase (1-18:1, 2-16:1), ER membrane, EC 2.3.1.23, 2.3.1.51
   palmitoleoyl-CoA(4-) + 1-acyl-sn-glycerol 3-phosphate (18:1) → CoA + phosphatidate (1-18:1, 2-16:1)  (endoplasmic reticulum membrane)
   Genes: ALE1

325. PA phosphatase (1-18:1, 2-16:1), ER membrane, EC 3.1.3.4
   H2O + phosphatidate (1-18:1, 2-16:1) → phosphate + diglyceride (1-18:1, 2-16:1)  (endoplasmic reticulum membrane)
   Genes: PAH1

326. 1-acyl-sn-glycerol-3-phosphate acyltransferase (1-18:1, 2-18:1), ER membrane (arm)
   oleoyl-CoA + 1-acyl-sn-glycerol 3-phosphate (18:1) → pmet_r_2339  (endoplasmic reticulum membrane)
   Genes: SLC1 or ALE1

327. 1-acyl-sn-glycerol-3-phosphate acyltransferase (1-18:1, 2-18:1), ER membrane (No1)
   0.0037037 prot_A0A109UVZ2 [cytoplasm] + pmet_r_2339 [endoplasmic reticulum membrane] → CoA [endoplasmic reticulum membrane] + phosphatidate (1-18:1, 2-18:1) [endoplasmic reticulum membrane]
   Genes: SLC1

328. PA phosphatase (1-18:1, 2-18:1), ER membrane, EC 3.1.3.4
   H2O + phosphatidate (1-18:1, 2-18:1) → phosphate + diglyceride (1-18:1, 2-18:1)  (endoplasmic reticulum membrane)
   Genes: PAH1

329. 1-acyl-sn-glycerol-3-phosphate acyltransferase (1-18:1, 2-18:1), ER membrane (No2)
   0.0037037 prot_A0A0X8HRH7 [cytoplasm] + pmet_r_2339 [endoplasmic reticulum membrane] → CoA [endoplasmic reticulum membrane] + phosphatidate (1-18:1, 2-18:1) [endoplasmic reticulum membrane]
   Genes: ALE1

330. dihydroxyacetone phosphate acyltransferase (16:0), ER membrane, EC 2.3.1.15, 2.3.1.42
   palmitoyl-CoA + dihydroxyacetone phosphate → CoA + acylglycerone phosphate (16:0)  (endoplasmic reticulum membrane)
   Genes: SCT1 or GPT2

331. dihydroxyacetone phosphate acyltransferase (16:1), ER membrane, EC 2.3.1.15, 2.3.1.42
   palmitoleoyl-CoA(4-) + dihydroxyacetone phosphate → CoA + acylglycerone phosphate (16:1)  (endoplasmic reticulum membrane)
   Genes: SCT1 or GPT2

332. dihydroxyacetone phosphate acyltransferase (18:0), ER membrane, EC 2.3.1.15, 2.3.1.42
   stearoyl-CoA + dihydroxyacetone phosphate → CoA + acylglycerone phosphate (18:0)  (endoplasmic reticulum membrane)
   Genes: GPT2

333. dihydroxyacetone phosphate acyltransferase (18:1), ER membrane, EC 2.3.1.15, 2.3.1.42
   oleoyl-CoA + dihydroxyacetone phosphate → CoA + acylglycerone phosphate (18:1)  (endoplasmic reticulum membrane)
   Genes: GPT2

334. glycerol-3-phosphate acyltransferase (16:0), lipid particle, EC 2.3.1.15, 2.3.1.42
   glycerol 3-phosphate + palmitoyl-CoA → CoA + 1-acyl-sn-glycerol 3-phosphate (16:0)  (lipid particle)
   Genes: GPT2

335. 1-acyl-sn-glycerol-3-phosphate acyltransferase (1-16:0, 2-18:1), lipid particle (arm)
   oleoyl-CoA + 1-acyl-sn-glycerol 3-phosphate (16:0) → pmet_r_2340  (lipid particle)
   Genes: SLC1 or TGL4 or TGL5

336. 1-acyl-sn-glycerol-3-phosphate acyltransferase (1-16:0, 2-18:1), lipid particle (No1)
   0.0037037 prot_A0A109UVZ2 [cytoplasm] + pmet_r_2340 [lipid particle] → CoA [lipid particle] + phosphatidate (1-16:0, 2-18:1) [lipid particle]
   Genes: SLC1

337. 1-acyl-sn-glycerol-3-phosphate acyltransferase (1-16:0, 2-18:1), lipid particle (No2)
   pmet_r_2340 [lipid particle] + 4.3862e-09 prot_A0A0X8HT89 [cytoplasm] → CoA [lipid particle] + phosphatidate (1-16:0, 2-18:1) [lipid particle]
   Genes: TGL4

338. glycerol-3-phosphate acyltransferase (16:1), lipid particle, EC 2.3.1.15, 2.3.1.42
   glycerol 3-phosphate + palmitoleoyl-CoA(4-) → CoA + 1-acyl-sn-glycerol 3-phosphate (16:1)  (lipid particle)
   Genes: GPT2

339. 1-acyl-sn-glycerol-3-phosphate acyltransferase (1-16:1, 2-18:1), lipid particle (arm)
   oleoyl-CoA + 1-acyl-sn-glycerol 3-phosphate (16:1) → pmet_r_2341  (lipid particle)
   Genes: SLC1 or TGL4 or TGL5

340. 1-acyl-sn-glycerol-3-phosphate acyltransferase (1-16:1, 2-18:1), lipid particle (No1)
   0.0037037 prot_A0A109UVZ2 [cytoplasm] + pmet_r_2341 [lipid particle] → CoA [lipid particle] + phosphatidate (1-16:1, 2-18:1) [lipid particle]
   Genes: SLC1

341. 1-acyl-sn-glycerol-3-phosphate acyltransferase (1-16:1, 2-18:1), lipid particle (No2)
   4.3862e-09 prot_A0A0X8HT89 [cytoplasm] + pmet_r_2341 [lipid particle] → CoA [lipid particle] + phosphatidate (1-16:1, 2-18:1) [lipid particle]
   Genes: TGL4

342. glycerol-3-phosphate acyltransferase (18:0), lipid particle, EC 2.3.1.15, 2.3.1.42
   glycerol 3-phosphate + stearoyl-CoA → CoA + 1-acyl-sn-glycerol 3-phosphate (18:0)  (lipid particle)
   Genes: GPT2

343. 1-acyl-sn-glycerol-3-phosphate acyltransferase (1-18:0, 2-18:1), lipid particle (arm)
   oleoyl-CoA + 1-acyl-sn-glycerol 3-phosphate (18:0) → pmet_r_2342  (lipid particle)
   Genes: SLC1 or TGL4 or TGL5

344. 1-acyl-sn-glycerol-3-phosphate acyltransferase (1-18:0, 2-18:1), lipid particle (No1)
   0.0037037 prot_A0A109UVZ2 [cytoplasm] + pmet_r_2342 [lipid particle] → CoA [lipid particle] + phosphatidate (1-18:0, 2-18:1) [lipid particle]
   Genes: SLC1

345. 1-acyl-sn-glycerol-3-phosphate acyltransferase (1-18:0, 2-18:1), lipid particle (No2)
   4.3862e-09 prot_A0A0X8HT89 [cytoplasm] + pmet_r_2342 [lipid particle] → CoA [lipid particle] + phosphatidate (1-18:0, 2-18:1) [lipid particle]
   Genes: TGL4

346. glycerol-3-phosphate acyltransferase (18:1), lipid particle, EC 2.3.1.15, 2.3.1.42
   glycerol 3-phosphate + oleoyl-CoA → CoA + 1-acyl-sn-glycerol 3-phosphate (18:1)  (lipid particle)
   Genes: GPT2

347. 1-acyl-sn-glycerol-3-phosphate acyltransferase (1-18:1, 2-18:1), lipid particle (arm)
   oleoyl-CoA + 1-acyl-sn-glycerol 3-phosphate (18:1) → pmet_r_2343  (lipid particle)
   Genes: SLC1 or TGL4 or TGL5

348. 1-acyl-sn-glycerol-3-phosphate acyltransferase (1-18:1, 2-18:1), lipid particle (No1)
   0.0037037 prot_A0A109UVZ2 [cytoplasm] + pmet_r_2343 [lipid particle] → CoA [lipid particle] + phosphatidate (1-18:1, 2-18:1) [lipid particle]
   Genes: SLC1

349. 1-acyl-sn-glycerol-3-phosphate acyltransferase (1-18:1, 2-18:1), lipid particle (No2)
   4.3862e-09 prot_A0A0X8HT89 [cytoplasm] + pmet_r_2343 [lipid particle] → CoA [lipid particle] + phosphatidate (1-18:1, 2-18:1) [lipid particle]
   Genes: TGL4

350. dihydroxyacetone phosphate acyltransferase (16:0), lipid particle, EC 2.3.1.15, 2.3.1.42
   dihydroxyacetone phosphate + palmitoyl-CoA → CoA + acylglycerone phosphate (16:0)  (lipid particle)
   Genes: GPT2

351. dihydroxyacetone phosphate acyltransferase (16:1), lipid particle, EC 2.3.1.15, 2.3.1.42
   dihydroxyacetone phosphate + palmitoleoyl-CoA(4-) → CoA + acylglycerone phosphate (16:1)  (lipid particle)
   Genes: GPT2

352. dihydroxyacetone phosphate acyltransferase (18:0), lipid particle, EC 2.3.1.15, 2.3.1.42
   dihydroxyacetone phosphate + stearoyl-CoA → CoA + acylglycerone phosphate (18:0)  (lipid particle)
   Genes: GPT2

353. dihydroxyacetone phosphate acyltransferase (18:1), lipid particle, EC 2.3.1.15, 2.3.1.42
   dihydroxyacetone phosphate + oleoyl-CoA → CoA + acylglycerone phosphate (18:1)  (lipid particle)
   Genes: GPT2

354. DGPP phosphatase (1-16:0, 2-16:1), vacuolar membrane, EC 3.1.3.4, 3.1.3.81
   H2O + 1,2-diacylglycerol 3-diphosphate (1-16:0, 2-16:1) → phosphatidate (1-16:0, 2-16:1) + phosphate + H+  (vacuolar membrane)
   Genes: DPP1

355. PA phosphatase (1-16:0, 2-16:1), vacuolar membrane, EC 3.1.3.4, 3.1.3.81
   phosphatidate (1-16:0, 2-16:1) + H2O → phosphate + diglyceride (1-16:0, 2-16:1)  (vacuolar membrane)
   Genes: DPP1

356. DGPP phosphatase (1-16:1, 2-16:1), vacuolar membrane, EC 3.1.3.4, 3.1.3.81
   H2O + 1,2-diacylglycerol 3-diphosphate (1-16:1, 2-16:1) → phosphate + phosphatidate (1-16:1, 2-16:1) + H+  (vacuolar membrane)
   Genes: DPP1

357. PA phosphatase (1-16:1, 2-16:1), vacuolar membrane, EC 3.1.3.4, 3.1.3.81
   H2O + phosphatidate (1-16:1, 2-16:1) → phosphate + diglyceride (1-16:1, 2-16:1)  (vacuolar membrane)
   Genes: DPP1

358. DGPP phosphatase (1-18:0, 2-16:1), vacuolar membrane, EC 3.1.3.4, 3.1.3.81
   H2O + 1,2-diacylglycerol 3-diphosphate (1-18:0, 2-16:1) → phosphate + phosphatidate (1-18:0, 2-16:1) + H+  (vacuolar membrane)
   Genes: DPP1

359. PA phosphatase (1-18:0, 2-16:1), vacuolar membrane, EC 3.1.3.4, 3.1.3.81
   H2O + phosphatidate (1-18:0, 2-16:1) → phosphate + diglyceride (1-18:0, 2-16:1)  (vacuolar membrane)
   Genes: DPP1

360. DGPP phosphatase (1-18:1, 2-16:1), vacuolar membrane, EC 3.1.3.4, 3.1.3.81
   H2O + 1,2-diacylglycerol 3-diphosphate (1-18:1, 2-16:1) → phosphate + phosphatidate (1-18:1, 2-16:1) + H+  (vacuolar membrane)
   Genes: DPP1

361. PA phosphatase (1-18:1, 2-16:1), vacuolar membrane, EC 3.1.3.4, 3.1.3.81
   H2O + phosphatidate (1-18:1, 2-16:1) → phosphate + diglyceride (1-18:1, 2-16:1)  (vacuolar membrane)
   Genes: DPP1

362. DGPP phosphatase (1-16:0, 2-18:1), vacuolar membrane, EC 3.1.3.4, 3.1.3.81
   H2O + 1,2-diacylglycerol 3-diphosphate (1-16:0, 2-18:1) → phosphate + phosphatidate (1-16:0, 2-18:1) + H+  (vacuolar membrane)
   Genes: DPP1

363. PA phosphatase (1-16:0, 2-18:1), vacuolar membrane, EC 3.1.3.4, 3.1.3.81
   H2O + phosphatidate (1-16:0, 2-18:1) → phosphate + diglyceride (1-16:0, 2-18:1)  (vacuolar membrane)
   Genes: DPP1

364. DGPP phosphatase (1-16:1, 2-18:1), vacuolar membrane, EC 3.1.3.4, 3.1.3.81
   H2O + 1,2-diacylglycerol 3-diphosphate (1-16:1, 2-18:1) → phosphate + phosphatidate (1-16:1, 2-18:1) + H+  (vacuolar membrane)
   Genes: DPP1

365. PA phosphatase (1-16:1, 2-18:1), vacuolar membrane, EC 3.1.3.4, 3.1.3.81
   H2O + phosphatidate (1-16:1, 2-18:1) → phosphate + diglyceride (1-16:1, 2-18:1)  (vacuolar membrane)
   Genes: DPP1

366. DGPP phosphatase (1-18:0, 2-18:1), vacuolar membrane, EC 3.1.3.4, 3.1.3.81
   H2O + 1,2-diacylglycerol 3-diphosphate (1-18:0, 2-18:1) → phosphate + phosphatidate (1-18:0, 2-18:1) + H+  (vacuolar membrane)
   Genes: DPP1

367. PA phosphatase (1-18:0, 2-18:1), vacuolar membrane, EC 3.1.3.4, 3.1.3.81
   H2O + phosphatidate (1-18:0, 2-18:1) → phosphate + diglyceride (1-18:0, 2-18:1)  (vacuolar membrane)
   Genes: DPP1

368. DGPP phosphatase (1-18:1, 2-18:1), vacuolar membrane, EC 3.1.3.4, 3.1.3.81
   H2O + 1,2-diacylglycerol 3-diphosphate (1-18:1, 2-18:1) → phosphate + phosphatidate (1-18:1, 2-18:1) + H+  (vacuolar membrane)
   Genes: DPP1

369. PA phosphatase (1-18:1, 2-18:1), vacuolar membrane, EC 3.1.3.4, 3.1.3.81
   H2O + phosphatidate (1-18:1, 2-18:1) → phosphate + diglyceride (1-18:1, 2-18:1)  (vacuolar membrane)
   Genes: DPP1

370. lysoPA phosphatase (16:0), vacuolar membrane, EC 3.1.3.4, 3.1.3.81
   H2O + 1-acyl-sn-glycerol 3-phosphate (16:0) → phosphate + 1-monoglyceride (16:0)  (vacuolar membrane)
   Genes: DPP1

371. lysoPA phosphatase (16:1), vacuolar membrane, EC 3.1.3.4, 3.1.3.81
   H2O + 1-acyl-sn-glycerol 3-phosphate (16:1) → phosphate + 1-monoglyceride (16:1)  (vacuolar membrane)
   Genes: DPP1

372. lysoPA phosphatase (18:0), vacuolar membrane, EC 3.1.3.4, 3.1.3.81
   H2O + 1-acyl-sn-glycerol 3-phosphate (18:0) → phosphate + 1-monoglyceride (18:0)  (vacuolar membrane)
   Genes: DPP1

373. lysoPA phosphatase (18:1), vacuolar membrane, EC 3.1.3.4, 3.1.3.81
   H2O + 1-acyl-sn-glycerol 3-phosphate (18:1) → phosphate + 1-monoglyceride (18:1)  (vacuolar membrane)
   Genes: DPP1

374. DAG lipase (1-16:0, 2-18:1), mitochondrion, EC 3.1.1.3
   H2O + diglyceride (1-16:0, 2-18:1) → H+ + 1-monoglyceride (16:0) + oleate  (mitochondrion)
   Genes: TGL2

375. DAG lipase (1-16:1, 2-18:1), mitochondrion, EC 3.1.1.3
   H2O + diglyceride (1-16:1, 2-18:1) → H+ + oleate + 1-monoglyceride (16:1)  (mitochondrion)
   Genes: TGL2

376. DAG lipase (1-18:0, 2-18:1), mitochondrion, EC 3.1.1.3
   H2O + diglyceride (1-18:0, 2-18:1) → H+ + oleate + 1-monoglyceride (18:0)  (mitochondrion)
   Genes: TGL2

377. DAG lipase (1-18:1, 2-18:1), mitochondrion, EC 3.1.1.3
   H2O + diglyceride (1-18:1, 2-18:1) → H+ + oleate + 1-monoglyceride (18:1)  (mitochondrion)
   Genes: TGL2

378. TAG lipase (1-16:0, 2-16:1, 3-16:0), lipid particle (arm)
   triglyceride (1-16:0, 2-16:1, 3-16:0) + H2O → pmet_r_3264  (lipid particle)
   Genes: LDH1 or TGL4 or TGL3 or TGL5 or ATG15

379. TAG lipase (1-16:0, 2-16:1, 3-16:0), lipid particle (No1)
   pmet_r_3264 [lipid particle] + 4.3862e-09 prot_A0A120K287 [cytoplasm] → H+ [lipid particle] + palmitate [lipid particle] + diglyceride (1-16:0, 2-16:1) [lipid particle]
   Genes: LDH1

380. DAG lipase (1-16:0, 2-16:1), lipid particle, EC 3.1.1.3
   diglyceride (1-16:0, 2-16:1) + H2O → H+ + palmitoleate + 1-monoglyceride (16:0)  (lipid particle)
   Genes: TGL3

381. TAG lipase (1-16:0, 2-16:1, 3-16:0), lipid particle (No2)
   4.3862e-09 prot_A0A0X8HT89 [cytoplasm] + pmet_r_3264 [lipid particle] → H+ [lipid particle] + palmitate [lipid particle] + diglyceride (1-16:0, 2-16:1) [lipid particle]
   Genes: TGL4

382. TAG lipase (1-16:0, 2-16:1, 3-16:0), lipid particle (No3)
   pmet_r_3264 [lipid particle] + 4.3862e-09 prot_A0A0X8HV47 [cytoplasm] → H+ [lipid particle] + palmitate [lipid particle] + diglyceride (1-16:0, 2-16:1) [lipid particle]
   Genes: TGL3

383. TAG lipase (1-16:0, 2-16:1, 3-16:0), lipid particle (No4)
   pmet_r_3264 [lipid particle] + 4.3862e-09 prot_A0A109V0K4 [cytoplasm] → H+ [lipid particle] + palmitate [lipid particle] + diglyceride (1-16:0, 2-16:1) [lipid particle]
   Genes: ATG15

384. TAG lipase (1-16:0, 2-16:1, 3-16:1), lipid particle (arm)
   triglyceride (1-16:0, 2-16:1, 3-16:1) + H2O → pmet_r_3265  (lipid particle)
   Genes: LDH1 or TGL4 or TGL3 or TGL5

385. TAG lipase (1-16:0, 2-16:1, 3-16:1), lipid particle (No1)
   4.3862e-09 prot_A0A120K287 [cytoplasm] + pmet_r_3265 [lipid particle] → H+ [lipid particle] + palmitoleate [lipid particle] + diglyceride (1-16:0, 2-16:1) [lipid particle]
   Genes: LDH1